Organism: Microcystis panniformis FACHB-1757. Proteins placed by automatic annotation (unreviewed entries).

Member: dTDP-4-dehydrorhamnose 3,5-epimerase (EC 5.1.3.13). Genes: VL20_6115 (A0A0K1SA08)
  dTDP-4-dehydro-6-deoxy-alpha-D-glucose = dTDP-4-dehydro-beta-L-rhamnose [RHEA:16969]
Other members. Genes: VL20_3771 (A0A0K1S3M6), VL20_6116 (A0A0K1SA66)

Pathway: dTDP-L-rhamnose biosynthesis (carbohydrate biosynthesis) in Microcystis panniformis FACHB-1757.
